# Carbohydrate metabolism > starch metabolism > degradation > maltose metabolism

Organism: Calamus simplicifolius
Source: MapMan bin assignment (PLAZA 5.0)

Carbohydrate metabolism > starch metabolism > degradation > maltose metabolism > cytosolic glucanotransferase (DPE2) (1):
CALSI_Maker00009383

Carbohydrate metabolism > starch metabolism > degradation > maltose metabolism > cytosolic alpha-glucan phosphorylase (1):
CALSI_Maker00032230

Identifier: 3.2.3.5
Parent bin: Carbohydrate metabolism > starch metabolism > degradation
Child terms with annotated genes: Carbohydrate metabolism > starch metabolism > degradation > maltose metabolism > cytosolic glucanotransferase (DPE2) (1); Carbohydrate metabolism > starch metabolism > degradation > maltose metabolism > cytosolic alpha-glucan phosphorylase (1)
